Pathway: Starch and sucrose metabolism - Puma concolor (puma)
KEGG pathway pcoo00500
Organism: Puma concolor (puma) (Eukaryotes > Animals > Mammals > Carnivora)
The steps and any description are KEGG's general ones. This genome's genes are matched to them by orthology.
Class: Metabolism > Carbohydrate metabolism

Glycogen biosynthesis, glucose-1P => glycogen/starch (module M00854, complete in this genome):
1. D-Glucose 1-phosphate => UDP-glucose. UTP + D-Glucose 1-phosphate <=> Diphosphate + UDP-glucose (R00289, EC 2.7.7.9). Catalysed by UTP--glucose-1-phosphate uridylyltransferase: UGP2 (112869315).
2. UDP-glucose => Amylose. UDP-glucose + Amylose <=> UDP + Amylose (R00292, EC 2.4.1.11). Catalysed by glycogen synthase: GYS1 (112850789), GYS2 (112867218); glycogenin: GYG1 (112850490), GYG2 (112871661).
3. From the substrate of step 1: D-Glucose 1-phosphate => ADP-glucose. Reaction R00948. No gene is listed for this step.
4. ADP-glucose => Amylose. Reaction R02421. No gene is listed for this step.
5. Amylose <=> Starch (R02110, EC 2.4.1.18). Catalysed by 1,4-alpha-glucan branching enzyme: GBE1 (112849738).

Glycogen degradation, glycogen => glucose-6P (module M00855, complete in this genome):
1. Starch => D-Glucose 1-phosphate. Starch + Orthophosphate <=> Amylose + D-Glucose 1-phosphate (R02111, EC 2.4.1.1). Catalysed by glycogen phosphorylase: PYGM (112851916), PYGL (112855972), PYGB (112869695); glycogen debranching enzyme: AGL (112848929).
2. D-Glucose 1-phosphate <=> D-Glucose 6-phosphate (R08639, EC 5.4.2.2). Catalysed by phosphoglucomutase: PGM1 (112869690).

Further reactions:
* D-Glucose => D-Glucose 6-phosphate. ATP + D-Glucose <=> ADP + D-Glucose 6-phosphate (R00299, EC 2.7.1.1). Catalysed by hexokinase: HKDC1 (112854256), HK1 (112854661), HK3 (112860292), HK2 (112869712).
* D-Glucose 6-phosphate => D-Glucose. D-Glucose 6-phosphate + H2O <=> D-Glucose + Orthophosphate (R00303, EC 3.1.3.9). Catalysed by glucose-6-phosphatase: G6PC2 (112848533), G6PC1 (112854101), G6PC3 (112854157).
* alpha,alpha-Trehalose => D-Glucose. alpha,alpha-Trehalose + H2O <=> 2 D-Glucose (R00010, EC 3.2.1.28). Catalysed by alpha,alpha-trehalase: TREH (112865842).
* D-Glucose 6-phosphate <=> D-Fructose 6-phosphate (R00771, EC 5.3.1.9). Catalysed by glucose-6-phosphate isomerase: GPI (112850683).
* D-Glucose 1-phosphate => alpha-D-Glucose 1,6-bisphosphate. 3-Phospho-D-glyceroyl phosphate + D-Glucose 1-phosphate <=> 3-Phospho-D-glycerate + alpha-D-Glucose 1,6-bisphosphate (R01660, EC 2.7.1.106). Catalysed by glucose-1,6-bisphosphate synthase: PGM2L1 (112865746).
* Cellobiose => D-Glucose. Cellobiose + H2O <=> 2 D-Glucose (R00306, EC 3.2.1.21). Catalysed by beta-glucosidase: 112858541.
* Cellodextrin => Cellobiose + D-Glucose. Cellodextrin + (n-2) H2O <=> (n-2) D-Glucose + Cellobiose (R02887, EC 3.2.1.21). Catalysed by beta-glucosidase: 112858541.
* Starch => D-Glucose. Starch + H2O <=> D-Glucose + Starch (R01790, EC 3.2.1.3). Catalysed by maltase-glucoamylase: MGAM (112866452), MGAM2 (112866453).
* Starch <=> Dextrin + Maltose (R02112, EC 3.2.1.1). Catalysed by alpha-amylase: AMY2B (112868188).
* Maltose => D-Glucose. Maltose + H2O <=> 2 D-Glucose (R00028, EC 3.2.1.20). Catalysed by maltase-glucoamylase: MGAM, MGAM2; lysosomal alpha-glucosidase: GAA (112864611); neutral alpha-glucosidase C: GANC (112855070).
* Dextrin => D-Glucose. Dextrin + H2O <=> D-Glucose + Dextrin (R01791, EC 3.2.1.10, 3.2.1.3). Catalysed by sucrase-isomaltase: SI (112849594); maltase-glucoamylase: MGAM, MGAM2.
* Maltodextrin => Maltose. Maltodextrin + H2O <=> Maltose (R11262, EC 3.2.1.1). Catalysed by alpha-amylase: AMY2B.
* UDP-glucose => D-Glucose 1-phosphate. UDP-glucose + H2O <=> UMP + D-Glucose 1-phosphate (R00287, EC 3.6.1.9). Catalysed by ectonucleotide pyrophosphatase/phosphodiesterase family member 1/3: ENPP3 (112862010), ENPP1 (112862636).
* Sucrose => D-Glucose + D-Fructose. Sucrose + H2O <=> D-Fructose + D-Glucose (R00801, EC 3.2.1.10, 3.2.1.20, 3.2.1.48). Catalysed by sucrase-isomaltase: SI; maltase-glucoamylase: MGAM, MGAM2; lysosomal alpha-glucosidase: GAA; neutral alpha-glucosidase C: GANC.
* D-Fructose => D-Fructose 6-phosphate. ATP + D-Fructose <=> ADP + D-Fructose 6-phosphate (R00760, EC 2.7.1.1). Catalysed by hexokinase: HKDC1, HK1, HK3, HK2.
* Isomaltose => D-Glucose. Isomaltose + H2O <=> alpha-D-Glucose + D-Glucose (R01718, EC 3.2.1.10). Catalysed by sucrase-isomaltase: SI.
* beta-D-Glucoside => D-Glucose. beta-D-Glucoside + H2O <=> D-Glucose + ROH (R03527, EC 3.2.1.21). Catalysed by beta-glucosidase: 112858541.

Other genes on the map:
* PGM2 (112858170): phosphoglucomutase-2 [K15779; EC 5.4.2.2, 5.4.2.7]

Modules complete in this genome:
* Glycogen degradation, glycogen => glucose-6P (M00855)
* Glycogen biosynthesis, glucose-1P => glycogen/starch (M00854)
